MapMan bin: Protein biosynthesis > aminoacyl-tRNA synthetase activities > isoleucine-tRNA ligase
Species: Gossypium hirsutum
Database: MapMan bin assignment (PLAZA 5.0)
Identifier: 17.2.11
Parent bin: Protein biosynthesis > aminoacyl-tRNA synthetase activities

Genes assigned to this bin (4):
- Gohir.D01G221100
- Gohir.D09G080700
- Gohir.A01G231000
- Gohir.A09G080700
